L-histidine biosynthesis in Cryobacterium ruanii

Class: Amino-acid biosynthesis. Proteins placed by automatic annotation (unreviewed entries).

Sub-pathway: L-histidine from 5-phospho-alpha-D-ribose 1-diphosphate
Step 1 of 9: ATP phosphoribosyltransferase (EC 2.4.2.17). Genes: hisG (E3T47_04805, A0A4R9ARP8)
  1-(5-phospho-beta-D-ribosyl)-ATP + diphosphate = 5-phospho-alpha-D-ribose 1-diphosphate + ATP [RHEA:18473]
Step 2 of 9: phosphoribosyl-ATP diphosphatase (EC 3.6.1.31). Genes: hisE (E3T47_04810, A0A4R9AQ74)
  1-(5-phospho-beta-D-ribosyl)-ATP + H2O = 1-(5-phospho-beta-D-ribosyl)-5'-AMP + diphosphate + H(+) [RHEA:22828]
Step 3 of 9: phosphoribosyl-AMP cyclohydrolase (EC 3.5.4.19); phosphoribosyl-ATP diphosphatase (EC 3.6.1.31). Genes: hisI (E3T47_04795, A0A4R9AQ65)
  1-(5-phospho-beta-D-ribosyl)-5'-AMP + H2O = 1-(5-phospho-beta-D-ribosyl)-5-[(5-phospho-beta-D-ribosylamino)methylideneamino]imidazole-4-carboxamide [RHEA:20049]
  1-(5-phospho-beta-D-ribosyl)-ATP + H2O = 1-(5-phospho-beta-D-ribosyl)-5'-AMP + diphosphate + H(+) [RHEA:22828]
Step 4 of 9: 1-(5-phosphoribosyl)-5-[(5-phosphoribosylamino)methylideneamino]imidazole-4-carboxamide isomerase (EC 5.3.1.16). Genes: priA (E3T47_14335, A0A4R9AJP8)
  1-(5-phospho-beta-D-ribosyl)-5-[(5-phospho-beta-D-ribosylamino)methylideneamino]imidazole-4-carboxamide = 5-[(5-phospho-1-deoxy-D-ribulos-1-ylimino)methylamino]-1-(5-phospho-beta-D-ribosyl)imidazole-4-carboxamide [RHEA:15469]
Step 5 of 9: imidazole glycerol-phosphate synthase (EC 4.3.2.10). Genes: hisF (E3T47_04800, A0A4V3ITM5)
  5-[(5-phospho-1-deoxy-D-ribulos-1-ylimino)methylamino]-1-(5-phospho-beta-D-ribosyl)imidazole-4-carboxamide + L-glutamine = D-erythro-1-(imidazol-4-yl)glycerol 3-phosphate + 5-amino-1-(5-phospho-beta-D-ribosyl)imidazole-4-carboxamide + L-glutamate + H(+) [RHEA:24793]
Step 5 of 9: imidazole glycerol-phosphate synthase (EC 4.3.2.10); glutaminase (EC 3.5.1.2). Genes: hisH (E3T47_14340, A0A4R9AKF7)
  5-[(5-phospho-1-deoxy-D-ribulos-1-ylimino)methylamino]-1-(5-phospho-beta-D-ribosyl)imidazole-4-carboxamide + L-glutamine = D-erythro-1-(imidazol-4-yl)glycerol 3-phosphate + 5-amino-1-(5-phospho-beta-D-ribosyl)imidazole-4-carboxamide + L-glutamate + H(+) [RHEA:24793]
  L-glutamine + H2O = L-glutamate + NH4(+) [RHEA:15889]
Step 6 of 9: imidazoleglycerol-phosphate dehydratase (EC 4.2.1.19). Genes: hisB (E3T47_14345, A0A4R9AJP7)
  D-erythro-1-(imidazol-4-yl)glycerol 3-phosphate = 3-(imidazol-4-yl)-2-oxopropyl phosphate + H2O [RHEA:11040]
Step 7 of 9: histidinol-phosphate transaminase (EC 2.6.1.9). Genes: hisC (E3T47_14350, A0A4V3IT25)
  L-histidinol phosphate + 2-oxoglutarate = 3-(imidazol-4-yl)-2-oxopropyl phosphate + L-glutamate [RHEA:23744]
Step 9 of 9: histidinol dehydrogenase (EC 1.1.1.23). Genes: hisD (E3T47_10245, A0A4R9AM53)
  L-histidinol + 2 NAD(+) + H2O = L-histidine + 2 NADH + 3 H(+) [RHEA:20641]

Not placed at a step:
Other members. Genes: hisD (E3T47_12175, A0A4R9AKQ6), hisD (E3T47_03595, A0A4R9AR52)
